# Selenocompound metabolism - Deinococcus maricopensis
KEGG pathway dmr00450
Organism: Deinococcus maricopensis (Prokaryotes > Bacteria > Deinococcota > Deinococcus)
Genes are placed on KEGG's reference pathway by orthology. The organism may not use every step.
Class: Metabolism > Metabolism of other amino acids

## Reactions
L-Selenocysteine => L-Alanine + Hydrogen selenide. L-Selenocysteine + Reduced acceptor <=> Hydrogen selenide + L-Alanine + Acceptor (R03599, EC 4.4.1.16). Catalysed by cysteine desulfurase / selenocysteine lyase: Deima_1599.
Selenate => Adenylyl selenate. ATP + Selenate <=> Diphosphate + Adenylyl selenate (R04929, EC 2.7.7.4). Catalysed by sulfate adenylyltransferase: Deima_1934.
L-Selenocystathionine => Selenohomocysteine. L-Selenocystathionine + H2O <=> Selenohomocysteine + Ammonia + Pyruvate (R04941, EC 4.4.1.13). Catalysed by cysteine-S-conjugate beta-lyase: Deima_1374.
Selenohomocysteine => L-Selenomethionine. Selenohomocysteine + 5-Methyltetrahydropteroyltri-L-glutamate <=> L-Selenomethionine + Tetrahydropteroyltri-L-glutamate (R09365, EC 2.1.1.13). Catalysed by 5-methyltetrahydrofolate--homocysteine methyltransferase: Deima_1939.
L-Selenomethionine => Methaneselenol. L-Selenomethionine + H2O <=> Methaneselenol + Ammonia + 2-Oxobutanoate (R04770, EC 4.4.1.11). Catalysed by methionine-gamma-lyase: Deima_0170, Deima_2142.
L-Selenomethionine => Selenomethionyl-tRNA(Met). ATP + L-Selenomethionine + tRNA(Met) <=> AMP + Diphosphate + Selenomethionyl-tRNA(Met) (R04773, EC 6.1.1.10). Catalysed by methionyl-tRNA synthetase: Deima_2102.
Selenite => Hydrogen selenide. Hydrogen selenide + 3 NADP+ + 3 H2O <=> Selenite + 3 NADPH + 5 H+ (R03596, EC 1.8.1.9). Catalysed by thioredoxin reductase (NADPH): Deima_0107, Deima_1454.
Methylselenic acid => Methaneselenol. 2 NADPH + 2 H+ + Methylselenic acid <=> 2 NADP+ + 2 H2O + Methaneselenol (R09372, EC 1.8.1.9). Catalysed by thioredoxin reductase (NADPH): Deima_0107, Deima_1454.
